Organism: Oryza sativa Kitaake
Source: MapMan bin assignment (PLAZA 5.0)

Genes assigned to this bin (5):
OsKitaake01g300900 OsKitaake01g443500 OsKitaake04g308300 OsKitaake04g308400 OsKitaake08g000800

MapMan bin: RNA biosynthesis > transcriptional regulation > B3  transcription factor superfamily > transcription factor (LAV-ABI3)
Identifier: 15.5.5.5
Parent bin: RNA biosynthesis > transcriptional regulation > B3  transcription factor superfamily
